Organism: Sandaracinus amylolyticus. Proteins placed by automatic annotation (unreviewed entries).

Sub-pathway: UMP from uracil
Step 1 of 1: uracil phosphoribosyltransferase (EC 2.4.2.9). Genes: upp (DB32_002167, A0A0F6W1D9)
  UMP + diphosphate = 5-phospho-alpha-D-ribose 1-diphosphate + uracil [RHEA:13017]

Sub-pathway: UMP from uridine
Step 1 of 1: uridine/cytidine kinase (EC 2.7.1.48). Genes: udk (DB32_006966, A0A0F6W849)
  uridine + ATP = UMP + ADP + H(+) [RHEA:16825]
  cytidine + ATP = CMP + ADP + H(+) [RHEA:24674]

Pathway: UMP biosynthesis via salvage pathway (pyrimidine metabolism) in Sandaracinus amylolyticus.
